Protein glycosylation in Corvus moneduloides

Class: Protein modification. Proteins placed by automatic annotation (unreviewed entries).

Member: alpha-1,6-mannosyl-glycoprotein 2-beta-N-acetylglucosaminyltransferase (EC 2.4.1.143). Genes: MGAT2 (A0A851WQF0)
  an N(4)-{beta-D-GlcNAc-(1->2)-alpha-D-Man-(1->3)-[alpha-D-Man-(1->6)]-beta-D-Man-(1->4)-beta-D-GlcNAc-(1->4)-beta-D-GlcNAc}-L-asparaginyl-[protein] + UDP-N-acetyl-alpha-D-glucosamine = N(4)-{beta-D-GlcNAc-(1->2)-alpha-D-Man-(1->3)-[beta-D-GlcNAc-(1->2)-alpha-D-Man-(1->6)]-beta-D-Man-(1->4)-beta-D-GlcNAc-(1->4)-beta-D-GlcNAc}-L-asparaginyl-[protein] + UDP + H(+) [RHEA:12941]
Member: glycoprotein 6-alpha-L-fucosyltransferase (EC 2.4.1.68). Genes: FUT8 (A0A8C3H4J8)
  N(4)-{beta-D-GlcNAc-(1->2)-alpha-D-Man-(1->3)-[beta-D-GlcNAc-(1->2)-alpha-D-Man-(1->6)]-beta-D-Man-(1->4)-beta-D-GlcNAc-(1->4)-beta-D-GlcNAc}-L-asparaginyl-[protein] + GDP-beta-L-fucose = an N(4)-{beta-D-GlcNAc-(1->2)-alpha-D-Man-(1->3)-[beta-D-GlcNAc-(1->2)-alpha-D-Man-(1->6)]-beta-D-Man-(1->4)-beta-D-GlcNAc-(1->4)-[alpha-L-Fuc-(1->6)]-beta-D-GlcNAc}-L-asparaginyl-[protein] + GDP + H(+) [RHEA:12985]
Member: dolichyldiphosphatase (EC 3.6.1.43). Genes: DOLPP1 (A0A8C3EPK8)
  a di-trans,poly-cis-dolichyl diphosphate + H2O = a di-trans,poly-cis-dolichyl phosphate + phosphate + H(+) [RHEA:14385]
Member: xylosylprotein 4-beta-galactosyltransferase (EC 2.4.1.133). Genes: B4GALT7 (A0A8C3E3M7)
  3-O-(beta-D-xylosyl)-L-seryl-[protein] + UDP-alpha-D-galactose = 3-O-(beta-D-galactosyl-(1->4)-beta-D-xylosyl)-L-seryl-[protein] + UDP + H(+) [RHEA:15297]
Member: N-acetylgalactosaminide beta-1,3-galactosyltransferase (EC 2.4.1.122). Genes: C1GALT1 (A0A8C3GZ91)
  an N-acetyl-alpha-D-galactosaminyl derivative + UDP-alpha-D-galactose = a beta-D-galactosyl-(1->3)-N-acetyl-alpha-D-galactosaminyl derivative + UDP + H(+) [RHEA:15621]
Member: alpha-1,6-mannosyl-glycoprotein 6-beta-N-acetylglucosaminyltransferase (EC 2.4.1.155). Genes: MGAT5 (A0A8C3DHB2), MGAT5B (A0A8C3E5G6)
  N(4)-{beta-D-GlcNAc-(1->2)-[beta-D-GlcNAc-(1->4)]-alpha-D-Man-(1->3)-[beta-D-GlcNAc-(1->2)-alpha-D-Man-(1->6)]-beta-D-Man-(1->4)-beta-D-GlcNAc-(1->4)-beta-D-GlcNAc}-L-asparaginyl-[protein] + UDP-N-acetyl-alpha-D-glucosamine = N(4)-{beta-D-GlcNAc-(1->2)-[beta-D-GlcNAc-(1->4)]-alpha-D-Man-(1->3)-[beta-D-GlcNAc-(1->2)-[beta-D-GlcNAc-(1->6)]-alpha-D-Man-(1->6)]-beta-D-Man-(1->4)-beta-D-GlcNAc-(1->4)-beta-D-GlcNAc}-L-asparaginyl-[protein] + UDP + H(+) [RHEA:16921]
Member: N-acetyllactosamine synthase (EC 2.4.1.90). Genes: B4GALT4 (A0A8C3ECX3), B4GALT1 (A0A8C3EST7), ATP6V0B (A0A8U7MI12)
  N-acetyl-D-glucosamine + UDP-alpha-D-galactose = beta-D-galactosyl-(1->4)-N-acetyl-D-glucosamine + UDP + H(+) [RHEA:17745]
Member: dolichyl-phosphate beta-D-mannosyltransferase (EC 2.4.1.83). Genes: DPM1 (A0A8C3D7T4)
  a di-trans,poly-cis-dolichyl phosphate + GDP-alpha-D-mannose = a di-trans,poly-cis-dolichyl beta-D-mannosyl phosphate + GDP [RHEA:21184]
Member: dolichyl-diphosphooligosaccharide--protein glycotransferase (EC 2.4.99.18). Genes: STT3B (A0A8C3DED7), STT3A (A0A8C3EHQ5)
  a di-trans,poly-cis-dolichyl diphosphooligosaccharide + L-asparaginyl-[protein] = N(4)-(oligosaccharide-(1->4)-N-acetyl-beta-D-glucosaminyl-(1->4)-N-acetyl-beta-D-glucosaminyl)-L-asparaginyl-[protein] + a di-trans,poly-cis-dolichyl diphosphate + H(+) [RHEA:22980]
Member: galactosylgalactosylxylosylprotein 3-beta-glucuronosyltransferase (EC 2.4.1.135). Genes: B3GAT1 (A0A8C3EE71), LOC116439240 (A0A8C3EIT8), B3GAT2 (A0A8C3EN68)
  3-O-(beta-D-galactosyl-(1->3)-beta-D-galactosyl-(1->4)-beta-D-xylosyl)-L-seryl-[protein] + UDP-alpha-D-glucuronate = 3-O-(beta-D-GlcA-(1->3)-beta-D-Gal-(1->3)-beta-D-Gal-(1->4)-beta-D-Xyl)-L-seryl-[protein] + UDP + H(+) [RHEA:24168]
Member: GDP-Man:Man2GlcNAc2-PP-dolichol alpha-1,6-mannosyltransferase (EC 2.4.1.257); GDP-Man:Man1GlcNAc2-PP-dolichol alpha-1,3-mannosyltransferase (EC 2.4.1.132). Genes: ALG2 (A0A8C3D8W3)
  an alpha-D-Man-(1->3)-beta-D-Man-(1->4)-beta-D-GlcNAc-(1->4)-alpha-D-GlcNAc-diphospho-di-trans,poly-cis-dolichol + GDP-alpha-D-mannose = an alpha-D-Man-(1->3)-[alpha-D-Man-(1->6)]-beta-D-Man-(1->4)-beta-D-GlcNAc-(1->4)-alpha-D-GlcNAc-diphospho-di-trans,poly-cis-dolichol + GDP + H(+) [RHEA:29519]
  a beta-D-Man-(1->4)-beta-D-GlcNAc-(1->4)-alpha-D-GlcNAc-diphospho-di-trans,poly-cis-dolichol + GDP-alpha-D-mannose = an alpha-D-Man-(1->3)-beta-D-Man-(1->4)-beta-D-GlcNAc-(1->4)-alpha-D-GlcNAc-diphospho-di-trans,poly-cis-dolichol + GDP + H(+) [RHEA:29515]
  an alpha-D-Man-(1->6)-beta-D-Man-(1->4)-beta-D-GlcNAc-(1->4)-alpha-D-GlcNAc-diphospho-di-trans,poly-cis-dolichol + GDP-alpha-D-mannose = an alpha-D-Man-(1->3)-[alpha-D-Man-(1->6)]-beta-D-Man-(1->4)-beta-D-GlcNAc-(1->4)-alpha-D-GlcNAc-diphospho-di-trans,poly-cis-dolichol + GDP + H(+) [RHEA:79027]
  a beta-D-Man-(1->4)-beta-D-GlcNAc-(1->4)-alpha-D-GlcNAc-diphospho-di-trans,poly-cis-dolichol + GDP-alpha-D-mannose = an alpha-D-Man-(1->6)-beta-D-Man-(1->4)-beta-D-GlcNAc-(1->4)-alpha-D-GlcNAc-diphospho-di-trans,poly-cis-dolichol + GDP + H(+) [RHEA:79023]
Member: GDP-Man:Man3GlcNAc2-PP-dolichol alpha-1,2-mannosyltransferase (EC 2.4.1.131). Genes: ALG11 (A0A8C3DZN7)
  an alpha-D-Man-(1->3)-[alpha-D-Man-(1->6)]-beta-D-Man-(1->4)-beta-D-GlcNAc-(1->4)-alpha-D-GlcNAc-diphospho-di-trans,poly-cis-dolichol + 2 GDP-alpha-D-mannose = an alpha-D-Man-(1->2)-alpha-D-Man-(1->2)-alpha-D-Man-(1->3)-[alpha-D-Man-(1->6)]-beta-D-Man-(1->4)-beta-D-GlcNAc-(1->4)-alpha-D-GlcNAc-diphospho-di-trans,poly-cis-dolichol + 2 GDP + 2 H(+) [RHEA:29523]
Member: dolichyl-P-Man:Man5GlcNAc2-PP-dolichol alpha-1,3-mannosyltransferase (EC 2.4.1.258). Genes: ALG3 (A0A8C3EDU0)
  an alpha-D-Man-(1->2)-alpha-D-Man-(1->2)-alpha-D-Man-(1->3)-[alpha-D-Man-(1->6)]-beta-D-Man-(1->4)-beta-D-GlcNAc-(1->4)-alpha-D-GlcNAc-diphospho-di-trans,poly-cis-dolichol + a di-trans,poly-cis-dolichyl beta-D-mannosyl phosphate = an alpha-D-Man-(1->2)-alpha-D-Man-(1->2)-alpha-D-Man-(1->3)-[alpha-D-Man-(1->3)-alpha-D-Man-(1->6)]-beta-D-Man-(1->4)-beta-D-GlcNAc-(1->4)-alpha-D-GlcNAc-diphospho-di-trans,poly-cis-dolichol + a di-trans,poly-cis-dolichyl phosphate + H(+) [RHEA:29527]
Member: dolichyl-P-Man:Man7GlcNAc2-PP-dolichol alpha-1,6-mannosyltransferase (EC 2.4.1.260). Genes: ALG12 (A0A8C3DHF5)
  an alpha-D-Man-(1->2)-alpha-D-Man-(1->2)-alpha-D-Man-(1->3)-[alpha-D-Man-(1->2)-alpha-D-Man-(1->3)-alpha-D-Man-(1->6)]-beta-D-Man-(1->4)-beta-D-GlcNAc-(1->4)-alpha-D-GlcNAc-diphospho-di-trans,poly-cis-dolichol + a di-trans,poly-cis-dolichyl beta-D-mannosyl phosphate = an alpha-D-Man-(1->2)-alpha-D-Man-(1->2)-alpha-D-Man-(1->3)-[alpha-D-Man-(1->2)-alpha-D-Man-(1->3)-[alpha-D-Man-(1->6)]-alpha-D-Man-(1->6)]-beta-D-Man-(1->4)-beta-D-GlcNAc-(1->4)-alpha-D-GlcNAc-diphospho-di-trans,poly-cis-dolichol + a di-trans,poly-cis-dolichyl phosphate + H(+) [RHEA:29535]
Member: dolichyl-P-Glc:Man9GlcNAc2-PP-dolichol alpha-1,3-glucosyltransferase (EC 2.4.1.267). Genes: ALG6 (A0A8C3DQ40)
  an alpha-D-Man-(1->2)-alpha-D-Man-(1->2)-alpha-D-Man-(1->3)-[alpha-D-Man-(1->2)-alpha-D-Man-(1->3)-[alpha-D-Man-(1->2)-alpha-D-Man-(1->6)]-alpha-D-Man-(1->6)]-beta-D-Man-(1->4)-beta-D-GlcNAc-(1->4)-alpha-D-GlcNAc-diphospho-di-trans,poly-cis-dolichol + a di-trans,poly-cis-dolichyl beta-D-glucosyl phosphate = an alpha-D-Glc-(1->3)-alpha-D-Man-(1->2)-alpha-D-Man-(1->2)-alpha-D-Man-(1->3)-[alpha-D-Man-(1->2)-alpha-D-Man-(1->3)-[alpha-D-Man-(1->2)-alpha-D-Man-(1->6)]-alpha-D-Man-(1->6)]-beta-D-Man-(1->4)-beta-D-GlcNAc-(1->4)-alpha-D-GlcNAc-diphospho-di-trans,poly-cis-dolichol + a di-trans,poly-cis-dolichyl phosphate + H(+) [RHEA:30635]
Member: glucosylceramide beta-1,4-galactosyltransferase (EC 2.4.1.274). Genes: B4GALT6 (A0A851WX74), B4GALT5 (A0A8C3DEW5)
  a beta-D-glucosyl-(1<->1')-N-acylsphing-4-enine + UDP-alpha-D-galactose = a beta-D-Gal-(1->4)-beta-D-Glc-(1<->1)-Cer(d18:1(4E)) + UDP + H(+) [RHEA:31495]
Member: protein O-mannose beta-1,4-N-acetylglucosaminyltransferase (EC 2.4.1.312). Genes: ENSCMUG00000003030.2 (A0A8U7M2V0)
  3-O-(alpha-D-mannosyl)-L-threonyl-[protein] + UDP-N-acetyl-alpha-D-glucosamine = 3-O-(N-acetyl-beta-D-glucosaminyl-(1->4)-alpha-D-mannosyl)-L-threonyl-[protein] + UDP + H(+) [RHEA:37663]
Member: polypeptide N-acetylgalactosaminyltransferase (EC 2.4.1.41). Genes: GALNT3 (A0A851W7J2), GALNT11 (A0A851WG57), GALNT2 (A0A8C3D3J6), GALNT7 (A0A8C3DRT0), GALNTL6 (A0A8C3DUB4), GALNT10 (A0A8C3E790), GALNT16 (A0A8C3EX93), GALNT14 (A0A8C3F4Y4)
  L-threonyl-[protein] + UDP-N-acetyl-alpha-D-galactosamine = a 3-O-[N-acetyl-alpha-D-galactosaminyl]-L-threonyl-[protein] + UDP + H(+) [RHEA:52424]
  L-seryl-[protein] + UDP-N-acetyl-alpha-D-galactosamine = a 3-O-[N-acetyl-alpha-D-galactosaminyl]-L-seryl-[protein] + UDP + H(+) [RHEA:23956]
Member: ditrans,polycis-polyprenyl diphosphate synthase [(2E,6E)-farnesyl diphosphate specific] (EC 2.5.1.87). Genes: NUS1 (A0A8C3D497)
  n isopentenyl diphosphate + (2E,6E)-farnesyl diphosphate = a di-trans,poly-cis-polyprenyl diphosphate + n diphosphate [RHEA:53008]
Member: dolichyl-phosphate-mannose--protein mannosyltransferase (EC 2.4.1.109). Genes: POMT2 (A0A8C3D6M0), POMT1 (A0A8C3H3P3)
  a di-trans,poly-cis-dolichyl beta-D-mannosyl phosphate + L-threonyl-[protein] = 3-O-(alpha-D-mannosyl)-L-threonyl-[protein] + a di-trans,poly-cis-dolichyl phosphate + H(+) [RHEA:53396]
  a di-trans,poly-cis-dolichyl beta-D-mannosyl phosphate + L-seryl-[protein] = 3-O-(alpha-D-mannosyl)-L-seryl-[protein] + a di-trans,poly-cis-dolichyl phosphate + H(+) [RHEA:17377]
Member: D-ribitol-5-phosphate cytidylyltransferase (EC 2.7.7.40). Genes: CRPPA (A0A8C3EBK6)
  D-ribose 5-phosphate + CTP + H(+) = CDP-D-ribose + diphosphate [RHEA:53872]
  D-ribitol 5-phosphate + CTP + H(+) = CDP-L-ribitol + diphosphate [RHEA:12456]
  D-ribulose 5-phosphate + CTP + H(+) = CDP-D-ribulose + diphosphate [RHEA:53612]
Member. Genes: POMGNT1 (A0A851WJP0)
  3-O-(alpha-D-mannosyl)-L-threonyl-[protein] + UDP-N-acetyl-alpha-D-glucosamine = 3-O-(N-acetyl-beta-D-glucosaminyl-(1->2)-alpha-D-mannosyl)-L-threonyl-[protein] + UDP + H(+) [RHEA:54128]
Member: 4-galactosyl-N-acetylglucosaminide 3-alpha-L-fucosyltransferase (EC 2.4.1.152). Genes: ENSCMUG00000001401.2 (A0A8C3D9V2)
  an N-acetyl-alpha-neuraminyl-(2->3)-beta-D-galactosyl-(1->4)-N-acetyl-beta-D-glucosaminyl derivative + GDP-beta-L-fucose = an alpha-Neu5Ac-(2->3)-beta-D-Gal-(1->4)-[alpha-L-Fuc-(1->3)]-beta-D-GlcNAc derivative + GDP + H(+) [RHEA:56076]
  a beta-D-galactosyl-(1->4)-N-acetyl-beta-D-glucosaminyl derivative + GDP-beta-L-fucose = a beta-D-galactosyl-(1->4)-[alpha-L-fucosyl-(1->3)]-N-acetyl-beta-D-glucosaminyl derivative + GDP + H(+) [RHEA:14257]
  a neolactoside nLc4Cer + GDP-beta-L-fucose = a neolactoside III(3)-alpha-Fuc-nLc4Cer + GDP + H(+) [RHEA:48376]
  an alpha-Neu5Ac-(2->3)-beta-D-Gal-(1->4)-beta-D-GlcNAc-(1->3)-beta-D-Gal-(1->4)-beta-D-GlcNAc derivative + GDP-beta-L-fucose = an alpha-Neu5Ac-(2->3)-beta-D-Gal-(1->4)-beta-D-GlcNAc-(1->3)-beta-D-Gal-(1->4)-[alpha-L-Fuc-(1->3)]-beta-D-GlcNAc derivative + GDP + H(+) [RHEA:68044]
  alpha-D-galactosyl-(1->3)-beta-D-galactosyl-(1->4)-N-acetyl-beta-D-glucosaminyl-(1->3)-beta-D-galactosyl-(1->4)-beta-D-glucosyl-(1<->1')-ceramide + GDP-beta-L-fucose = a neolactoside IV(3)-alpha-Gal,III(3)-alpha-Fuc-nLc4Cer + GDP + H(+) [RHEA:48380]
  beta-D-Gal-(1->4)-beta-D-GlcNAc-(1->3)-beta-D-Gal-(1->4)-D-Glc + GDP-beta-L-fucose = beta-D-Gal-(1->4)-[alpha-L-Fuc-(1->3)]-beta-D-GlcNAc-(1->3)-beta-D-Gal-(1->4)-D-Glc + GDP + H(+) [RHEA:77187]
  alpha-N-glycoloylneuraminosyl-(2->3)-beta-D-galactosyl-(1->4)-N-acetyl-beta-D-glucosaminyl-(1->3)-beta-D-galactosyl-(1->4)-N-acetyl-beta-D-glucosaminyl-(1->3)-beta-D-galactosyl-(1->4)-beta-D-glucosyl-(1<->1')-ceramide + GDP-beta-L-fucose = alpha-N-glycoloylneuraminosyl-(2->3)-beta-D-galactosyl-(1->4)-N-acetyl-beta-D-glucosaminyl-(1->3)-beta-D-galactosyl-(1->4)-[alpha-L-fucosyl-(1->3)]-N-acetyl-beta-D-glucosaminyl-(1->3)-beta-D-galactosyl-(1->4)-beta-D-glucosyl-(1<->1')-ceramide + GDP + H(+) [RHEA:48388]
  an alpha-L-Fuc-(1->2)-beta-D-Gal-(1->4)-beta-D-GlcNAc derivative + GDP-beta-L-fucose = an alpha-L-Fuc-(1->2)-beta-D-Gal-(1->4)-[alpha-L-Fuc-(1->3)]-beta-D-GlcNAc derivative + GDP + H(+) [RHEA:77191]
Member: 4-galactosyl-N-acetylglucosaminide 3-alpha-L-fucosyltransferase (EC 2.4.1.152). Genes: ENSCMUG00000001401.2 (A0A8C3D6J9)
  an N-acetyl-alpha-neuraminyl-(2->3)-beta-D-galactosyl-(1->4)-N-acetyl-beta-D-glucosaminyl derivative + GDP-beta-L-fucose = an alpha-Neu5Ac-(2->3)-beta-D-Gal-(1->4)-[alpha-L-Fuc-(1->3)]-beta-D-GlcNAc derivative + GDP + H(+) [RHEA:56076]
  a beta-D-galactosyl-(1->4)-N-acetyl-beta-D-glucosaminyl derivative + GDP-beta-L-fucose = a beta-D-galactosyl-(1->4)-[alpha-L-fucosyl-(1->3)]-N-acetyl-beta-D-glucosaminyl derivative + GDP + H(+) [RHEA:14257]
  a neolactoside nLc4Cer + GDP-beta-L-fucose = a neolactoside III(3)-alpha-Fuc-nLc4Cer + GDP + H(+) [RHEA:48376]
  an alpha-Neu5Ac-(2->3)-beta-D-Gal-(1->4)-beta-D-GlcNAc-(1->3)-beta-D-Gal-(1->4)-beta-D-GlcNAc derivative + GDP-beta-L-fucose = an alpha-Neu5Ac-(2->3)-beta-D-Gal-(1->4)-beta-D-GlcNAc-(1->3)-beta-D-Gal-(1->4)-[alpha-L-Fuc-(1->3)]-beta-D-GlcNAc derivative + GDP + H(+) [RHEA:68044]
  alpha-N-glycoloylneuraminosyl-(2->3)-beta-D-galactosyl-(1->4)-N-acetyl-beta-D-glucosaminyl-(1->3)-beta-D-galactosyl-(1->4)-N-acetyl-beta-D-glucosaminyl-(1->3)-beta-D-galactosyl-(1->4)-beta-D-glucosyl-(1<->1')-ceramide + GDP-beta-L-fucose = alpha-N-glycoloylneuraminosyl-(2->3)-beta-D-galactosyl-(1->4)-N-acetyl-beta-D-glucosaminyl-(1->3)-beta-D-galactosyl-(1->4)-[alpha-L-fucosyl-(1->3)]-N-acetyl-beta-D-glucosaminyl-(1->3)-beta-D-galactosyl-(1->4)-beta-D-glucosyl-(1<->1')-ceramide + GDP + H(+) [RHEA:48388]
  alpha-D-galactosyl-(1->3)-beta-D-galactosyl-(1->4)-N-acetyl-beta-D-glucosaminyl-(1->3)-beta-D-galactosyl-(1->4)-beta-D-glucosyl-(1<->1')-ceramide + GDP-beta-L-fucose = a neolactoside IV(3)-alpha-Gal,III(3)-alpha-Fuc-nLc4Cer + GDP + H(+) [RHEA:48380]
  an alpha-L-Fuc-(1->2)-beta-D-Gal-(1->4)-beta-D-GlcNAc derivative + GDP-beta-L-fucose = an alpha-L-Fuc-(1->2)-beta-D-Gal-(1->4)-[alpha-L-Fuc-(1->3)]-beta-D-GlcNAc derivative + GDP + H(+) [RHEA:77191]
  beta-D-Gal-(1->4)-beta-D-GlcNAc-(1->3)-beta-D-Gal-(1->4)-D-Glc + GDP-beta-L-fucose = beta-D-Gal-(1->4)-[alpha-L-Fuc-(1->3)]-beta-D-GlcNAc-(1->3)-beta-D-Gal-(1->4)-D-Glc + GDP + H(+) [RHEA:77187]
Member: 4-galactosyl-N-acetylglucosaminide 3-alpha-L-fucosyltransferase (EC 2.4.1.152); 3-galactosyl-N-acetylglucosaminide 4-alpha-L-fucosyltransferase (EC 2.4.1.65). Genes: LOC116436138 (A0A8C3EBP7)
  an N-acetyl-alpha-neuraminyl-(2->3)-beta-D-galactosyl-(1->4)-N-acetyl-beta-D-glucosaminyl derivative + GDP-beta-L-fucose = an alpha-Neu5Ac-(2->3)-beta-D-Gal-(1->4)-[alpha-L-Fuc-(1->3)]-beta-D-GlcNAc derivative + GDP + H(+) [RHEA:56076]
  a beta-D-galactosyl-(1->4)-N-acetyl-beta-D-glucosaminyl derivative + GDP-beta-L-fucose = a beta-D-galactosyl-(1->4)-[alpha-L-fucosyl-(1->3)]-N-acetyl-beta-D-glucosaminyl derivative + GDP + H(+) [RHEA:14257]
  an alpha-Neu5Ac-(2->3)-beta-D-Gal-(1->4)-beta-D-GlcNAc-(1->3)-beta-D-Gal-(1->4)-[alpha-L-Fuc-(1->3)]-beta-D-GlcNAc derivative + GDP-beta-L-fucose = an alpha-Neu5Ac-(2->3)-beta-D-Gal-(1->4)-[alpha-L-Fuc-(1->3)]-beta-D-GlcNAc-(1->3)-beta-D-Gal-(1->4)-[alpha-L-Fuc-(1->3)]-beta-D-GlcNAc derivative + GDP + H(+) [RHEA:52864]
  beta-D-galactosyl-(1->4)-N-acetyl-D-glucosamine + GDP-beta-L-fucose = beta-D-galactosyl-(1->4)-[alpha-L-fucosyl-(1->3)]-N-acetyl-D-glucosamine + GDP + H(+) [RHEA:62824]
  a beta-D-galactosyl-(1->3)-N-acetyl-beta-D-glucosaminyl derivative + GDP-beta-L-fucose = a beta-D-galactosyl-(1->3)-[alpha-L-fucosyl-(1->4)]-N-acetyl-beta-D-glucosaminyl derivative + GDP + H(+) [RHEA:23628]
  an alpha-Neu5Ac-(2->3)-beta-D-Gal-(1->3)-D-GlcNAc derivative + GDP-beta-L-fucose = an alpha-Neu5Ac-(2->3)-beta-D-Gal-(1->3)-[alpha-L-Fuc-(1->4)]-beta-D-GlcNAc derivative + GDP + H(+) [RHEA:62904]
Member: 4-galactosyl-N-acetylglucosaminide 3-alpha-L-fucosyltransferase (EC 2.4.1.152). Genes: ENSCMUG00000003390.2 (A0A8C3DDW6)
  an N-acetyl-alpha-neuraminyl-(2->3)-beta-D-galactosyl-(1->4)-N-acetyl-beta-D-glucosaminyl derivative + GDP-beta-L-fucose = an alpha-Neu5Ac-(2->3)-beta-D-Gal-(1->4)-[alpha-L-Fuc-(1->3)]-beta-D-GlcNAc derivative + GDP + H(+) [RHEA:56076]
  a beta-D-galactosyl-(1->4)-N-acetyl-beta-D-glucosaminyl derivative + GDP-beta-L-fucose = a beta-D-galactosyl-(1->4)-[alpha-L-fucosyl-(1->3)]-N-acetyl-beta-D-glucosaminyl derivative + GDP + H(+) [RHEA:14257]
  an alpha-Neu5Ac-(2->3)-beta-D-Gal-(1->4)-beta-D-GlcNAc-(1->3)-beta-D-Gal-(1->4)-beta-D-GlcNAc derivative + GDP-beta-L-fucose = an alpha-Neu5Ac-(2->3)-beta-D-Gal-(1->4)-beta-D-GlcNAc-(1->3)-beta-D-Gal-(1->4)-[alpha-L-Fuc-(1->3)]-beta-D-GlcNAc derivative + GDP + H(+) [RHEA:68044]
  an alpha-Neu5Ac-(2->3)-beta-D-Gal-(1->4)-beta-D-GlcNAc6S derivative + GDP-beta-L-fucose = an alpha-Neu5Ac-(2->3)-beta-D-Gal-(1->4)-[alpha-L-Fuc-(1->3)]-beta-D-GlcNAc6S derivative + GDP + H(+) [RHEA:62004]
Member. Genes: UGGT1 (A0A8C3DEU4), UGGT2 (A0A8C3E2U8)
  N(4)-(alpha-D-Man-(1->2)-alpha-D-Man-(1->2)-alpha-D-Man-(1->3)-[alpha-D-Man-(1->2)-alpha-D-Man-(1->3)-[alpha-D-Man-(1->2)-alpha-D-Man-(1->6)]-alpha-D-Man-(1->6)]-beta-D-Man-(1->4)-beta-D-GlcNAc-(1->4)-beta-D-GlcNAc)-L-asparaginyl-[protein] (N-glucan mannose isomer 9A1,2,3B1,2,3) + UDP-alpha-D-glucose = N(4)-(alpha-D-Glc-(1->3)-alpha-D-Man-(1->2)-alpha-D-Man-(1->2)-alpha-D-Man-(1->3)-[alpha-D-Man-(1->2)-alpha-D-Man-(1->3)-[alpha-D-Man-(1->2)-alpha-D-Man-(1->6)]-alpha-D-Man-(1->6)]-beta-D-Man-(1->4)-beta-D-GlcNAc-(1->4)-beta-D-GlcNAc)-L-asparaginyl-[protein] + UDP + H(+) [RHEA:61304]
Member: peptide-O-fucosyltransferase (EC 2.4.1.221). Genes: FUT10 (A0A851WIH6)
  L-seryl-[protein] + GDP-beta-L-fucose = 3-O-(alpha-L-fucosyl)-L-seryl-[protein] + GDP + H(+) [RHEA:63644]
  L-threonyl-[protein] + GDP-beta-L-fucose = 3-O-(alpha-L-fucosyl)-L-threonyl-[protein] + GDP + H(+) [RHEA:70491]
Member: peptide-O-fucosyltransferase (EC 2.4.1.221). Genes: POFUT1 (A0A8C3DSA4), ENSCMUG00000008093.2 (A0A8C3DWP8), FUT10 (A0A8C3GXR3)
  L-threonyl-[protein] + GDP-beta-L-fucose = 3-O-(alpha-L-fucosyl)-L-threonyl-[protein] + GDP + H(+) [RHEA:70491]
  L-seryl-[protein] + GDP-beta-L-fucose = 3-O-(alpha-L-fucosyl)-L-seryl-[protein] + GDP + H(+) [RHEA:63644]
Member: polyprenal reductase (EC 1.3.1.94); 3-oxo-5alpha-steroid 4-dehydrogenase (NADP(+)) (EC 1.3.1.22). Genes: SRD5A3 (A0A8C3DV69)
  a di-trans,poly-cis-dolichal + NADP(+) = a di-trans,poly-cis-polyprenal + NADPH + H(+) [RHEA:80727]
  androst-4-ene-3,17-dione + NADPH + H(+) = 5alpha-androstan-3,17-dione + NADP(+) [RHEA:50816]
  17beta-hydroxy-5alpha-androstan-3-one + NADP(+) = testosterone + NADPH + H(+) [RHEA:50820]
  a 3-oxo-5alpha-steroid + NADP(+) = a 3-oxo-Delta(4)-steroid + NADPH + H(+) [RHEA:54384]
Other members. Genes: GALNT9 (A0A851W7D2), GALNT1 (A0A851W9L8), TMTC3 (A0A851WHH7), DAD1 (A0A851WYI0), DDOST (A0A8C3D5P6), RPN2 (A0A8C3DCU2), GALNT12 (A0A8C3DEC3), RPN1 (A0A8C3DK16), EXT1 (A0A8C3DKP6), TUSC3 (A0A8C3DS89), OGT (A0A8C3DU14), DPM2 (A0A8C3DV50), TMTC2 (A0A8C3E182), GALNT18 (A0A8C3EAI9), LOC116439238 (A0A8C3EAL3), ALG8 (A0A8C3EEH3), OSTC (A0A8C3EFV6), TMTC1 (A0A8C3EGS1), EXTL1 (A0A8C3EII8), ALG9 (A0A8C3EMM1), GALNT13 (A0A8C3ENV5), GALNT5 (A0A8C3EP14), TMTC4 (A0A8C3EZQ8), GALNT17 (A0A8C3F3S1), MAGT1 (A0A8C3GWF4), GALNT15 (A0A8C3GZD1), GALNT14 (A0A8C3H538)
